Organism: Anopheles melas. Proteins placed by automatic annotation (unreviewed entries).

Member: methenyltetrahydrofolate cyclohydrolase (EC 3.5.4.9); formate--tetrahydrofolate ligase (EC 6.3.4.3). Genes: AMEC008086 (A0A182TTK8)
  (6R)-5,10-methenyltetrahydrofolate + H2O = (6R)-10-formyltetrahydrofolate + H(+) [RHEA:23700]
  (6S)-5,6,7,8-tetrahydrofolate + formate + ATP = (6R)-10-formyltetrahydrofolate + ADP + phosphate [RHEA:20221]
Other members. Genes: AMEC018518 (A0A182UDN3)

Pathway: tetrahydrofolate interconversion (one-carbon metabolism) in Anopheles melas.
